L-lysine biosynthesis via DAP pathway in Mucinivorans hirudinis

Class: Amino-acid biosynthesis. Proteins placed by automatic annotation (unreviewed entries).

Sub-pathway: (S)-tetrahydrodipicolinate from L-aspartate
Step 1 of 4: aspartate kinase (EC 2.7.2.4). Genes: BN938_1165 (A0A060R7L2)
  L-aspartate + ATP = 4-phospho-L-aspartate + ADP [RHEA:23776]
Step 1 of 4: aspartate kinase (EC 2.7.2.4); homoserine dehydrogenase (EC 1.1.1.3). Genes: BN938_1530 (A0A060R896)
  L-aspartate + ATP = 4-phospho-L-aspartate + ADP [RHEA:23776]
  L-homoserine + NAD(+) = L-aspartate 4-semialdehyde + NADH + H(+) [RHEA:15757]
  L-homoserine + NADP(+) = L-aspartate 4-semialdehyde + NADPH + H(+) [RHEA:15761]
Step 2 of 4: aspartate-semialdehyde dehydrogenase (EC 1.2.1.11). Genes: asd (BN938_0999, A0A060R7D9)
  L-aspartate 4-semialdehyde + phosphate + NADP(+) = 4-phospho-L-aspartate + NADPH + H(+) [RHEA:24284]
Step 3 of 4: 4-hydroxy-tetrahydrodipicolinate synthase (EC 4.3.3.7). Genes: dapA (BN938_0752, A0A060R705)
  L-aspartate 4-semialdehyde + pyruvate = (2S,4S)-4-hydroxy-2,3,4,5-tetrahydrodipicolinate + H2O + H(+) [RHEA:34171]

Sub-pathway: DL-2,6-diaminopimelate from LL-2,6-diaminopimelate
Step 1 of 1: diaminopimelate epimerase (EC 5.1.1.7). Genes: dapF (BN938_0080, A0A060R5U2)
  (2S,6S)-2,6-diaminopimelate = meso-2,6-diaminopimelate [RHEA:15393]

Sub-pathway: L-lysine from DL-2,6-diaminopimelate
Step 1 of 1: diaminopimelate decarboxylase (EC 4.1.1.20). Genes: BN938_1166 (A0A060R7K2)
  meso-2,6-diaminopimelate + H(+) = L-lysine + CO2 [RHEA:15101]
